# Neuroactive ligand signaling - Phytophthora infestans
KEGG pathway pif04082
Organism: Phytophthora infestans (Eukaryotes > Protists > Stramenopiles > Oomycetes)
Projected from a reference pathway through KEGG orthologs, so not all of it need apply to this organism.
Class: Environmental Information Processing > Signaling molecules and interaction

## Interactions and regulation (reference wiring, genes placed by orthology)
  L-Glutamate is linked to PITG_05310 [SLC1A2] group (PITG_05310 [SLC1A2], PITG_17961 [SLC1A2], PITG_22535 [SLC1A2], PITG_07994 [SLC1A3]) (relation type not given).
  4-Aminobutanoate is linked to PITG_06733 [GABBR]/PITG_06734 [GABBR] and PITG_02373 [GABRB]/PITG_02377 [GABRB] (relation type not given).
  PITG_06733 [GABBR]/PITG_06734 [GABBR] activates PITG_03612 [GNAO]/PITG_06376 [GNB1].
  4-Aminobutanoate is linked to PITG_04398 [SLC32A] group (PITG_04398 [SLC32A], PITG_04399 [SLC32A], PITG_12468 [SLC32A], PITG_12808 [SLC32A], PITG_15406 [SLC32A], PITG_17122 [SLC32A], PITG_17760 [SLC32A], PITG_17800 [SLC32A], PITG_17805 [SLC32A], PITG_17806 [SLC32A], PITG_18734 [SLC32A], PITG_19426 [SLC32A], PITG_19432 [SLC32A], PITG_20370 [SLC32A]) (relation type not given).
  Glycine is linked to PITG_04398 [SLC32A] group (relation type not given).

## Genes
  PITG_02429: cAMP-dependent protein kinase catalytic subunit, putative [K04345; EC 2.7.11.11]
  PITG_03049: cAMP-dependent protein kinase catalytic subunit, putative [K04345; EC 2.7.11.11]
  PITG_14968: cAMP-dependent protein kinase catalytic subunit alpha, putative [K04345; EC 2.7.11.11]
  PITG_21854: cAMP protein kinase [K04345; EC 2.7.11.11]
  PITG_03612: G-protein alpha subunit 1 [K04534]
  PITG_06376: guanine nucleotide-binding protein G(I)/G(S)/G(T) subunit beta, putative [K04536]
  PITG_05310: dicarboxylate/amino acid:cation (Na or H ) symporter (DAACS) family protein [K05613]
  PITG_17961: dicarboxylate/amino acid:cation (Na or H ) symporter (DAACS) family protein [K05613]
  PITG_22535: hypothetical protein [K05613]
  PITG_07994: dicarboxylate/amino acid:cation (Na or H ) symporter (DAACS) family protein [K05614]
  PITG_06733: transmembrane protein, putative [K04615]
  PITG_06734: hypothetical protein [K04615]
  PITG_02373: hypothetical protein [K05181]
  PITG_02377: hypothetical protein [K05181]
  PITG_04398: Amino Acid/Auxin Permease (AAAP) Family [K15015]
  PITG_04399: Amino Acid/Auxin Permease (AAAP) Family [K15015]
  PITG_12468: Amino Acid/Auxin Permease (AAAP) Family [K15015]
  PITG_12808: Amino Acid/Auxin Permease (AAAP) Family [K15015]
  PITG_15406: Amino Acid/Auxin Permease (AAAP) Family [K15015]
  PITG_17122: Amino Acid/Auxin Permease (AAAP) Family [K15015]
  PITG_17760: Amino Acid/Auxin Permease (AAAP) Family [K15015]
  PITG_17800: Amino Acid/Auxin Permease (AAAP) Family [K15015]
  PITG_17805: Amino Acid/Auxin Permease (AAAP) Family [K15015]
  PITG_17806: Amino Acid/Auxin Permease (AAAP) Family [K15015]
  PITG_18734: Amino Acid/Auxin Permease (AAAP) Family [K15015]
  PITG_19426: Amino Acid/Auxin Permease (AAAP) Family [K15015]
  PITG_19432: Amino Acid/Auxin Permease (AAAP) Family [K15015]
  PITG_20370: Amino Acid/Auxin Permease (AAAP) Family [K15015]
